Protein biosynthesis > ribosome biogenesis > ribosome assembly
Aquilegia oxysepala, MapMan bin assignment (PLAZA 5.0)

Identifier: 17.1.4
Parent bin: Protein biosynthesis > ribosome biogenesis
Child terms with annotated genes: Protein biosynthesis > ribosome biogenesis > ribosome assembly > ribosomal protein arginine N-methyltransferase (PRMT3) (1)

Protein biosynthesis > ribosome biogenesis > ribosome assembly > ribosomal protein arginine N-methyltransferase (PRMT3) (1):
Aqoxy1G00391
